L-tryptophan degradation via kynurenine pathway in Muricoccus pecuniae

Class: Amino-acid degradation. Proteins placed by automatic annotation (unreviewed entries).

Sub-pathway: L-kynurenine from L-tryptophan
Step 1 of 2: tryptophan 2,3-dioxygenase (EC 1.13.11.11). Genes: kynA (FHS87_000618, A0A840YFD4)
  L-tryptophan + O2 = N-formyl-L-kynurenine [RHEA:24536]
